# Protein modification > phosphorylation > TKL protein kinase superfamily > receptor-like protein kinase (RLCK-XII)

Organism: Saccharum spontaneum
Source: MapMan bin assignment (PLAZA 5.0)

Genes assigned to this bin (15):
- Sspon.01G0041030-2C
- Sspon.01G0034590-3D
- Sspon.01G0049800-1B
- Sspon.01G0013770-3D
- Sspon.01G0015050-1A
- Sspon.05G0000370-1A
- Sspon.01G0013770-1A
- Sspon.01G0034590-1B
- Sspon.01G0049800-2D
- Sspon.05G0000370-3D
- Sspon.01G0015050-2C
- Sspon.03G0040870-1C
- Sspon.01G0041400-1B
- Sspon.01G0041030-1B
- Sspon.01G0034590-2C

Identifier: 18.4.1.42
Parent bin: Protein modification > phosphorylation > TKL protein kinase superfamily
